# Nonribosomal peptide structures - Limosilactobacillus fermentum F-6
KEGG pathway lff01054
Organism: Limosilactobacillus fermentum F-6 (Prokaryotes > Bacteria > Bacilli > Limosilactobacillus)
The steps and any description are KEGG's general ones. This genome's genes are matched to them by orthology.
Class: Metabolism > Metabolism of terpenoids and polyketides

Genes
* LBFF_0261: Aspartate racemase [K01779; EC 5.1.1.13]
